FMN biosynthesis in Cellulomonas humilata

Class: Cofactor biosynthesis. Proteins placed by automatic annotation (unreviewed entries).

Sub-pathway: FMN from riboflavin (ATP route)
Step 1 of 1: riboflavin kinase (EC 2.7.1.26); FAD synthase (EC 2.7.7.2). Genes: HP550_09570 (A0A7Y6DY05)
  riboflavin + ATP = FMN + ADP + H(+) [RHEA:14357]
  FMN + ATP + H(+) = FAD + diphosphate [RHEA:17237]
